Organism: Olea europaea
Source: MapMan bin assignment (PLAZA 5.0)

Genes assigned to this bin (8):
Oeu051022.1, Oeu025285.1, Oeu053753.2, Oeu004589.1, Oeu033397.2, Oeu055084.1, Oeu057859.1, Oeu048138.1

MapMan bin: RNA biosynthesis > transcriptional regulation > transcriptional repression > transcriptional co-repressor (AFP/NINJA)
Identifier: 15.5.51.3
Parent bin: RNA biosynthesis > transcriptional regulation > transcriptional repression
